# Efferocytosis - Parvibaculum lavamentivorans
KEGG pathway pla04148
Organism: Parvibaculum lavamentivorans (Prokaryotes > Bacteria > Alphaproteobacteria > Parvibaculum)
Derived from the reference map by orthology, which does not show that the pathway is active here.
Class: Cellular Processes > Transport and catabolism

[Genes]
- Plav_2895: Orn/DAP/Arg decarboxylase 2 [K01581; EC 4.1.1.17]
- Plav_3234: Orn/DAP/Arg decarboxylase 2 [K01581; EC 4.1.1.17]
- Plav_2242: ubiquinol-cytochrome c reductase, iron-sulfur subunit [K00411; EC 7.1.1.8]
